Organism: Camellia sinensis
Source: TeaCyc enzyme list, placed on PMN pathways by enzyme name (computationally predicted pathway/genome database)

Reactions in order:
1. coenzyme A + a [pyruvate dehydrogenase E2 protein] N6-S-acetyldihydrolipoyl-L-lysine => acetyl-CoA + a [pyruvate dehydrogenase E2 protein] N6-dihydrolipoyl-L-lysine (EC 2.3.1.12)
   enzyme: lipoate acetyltransferase, encoded by CSS0023302, CSS0025376, CSS0010770, CSS0045279, CSS0015593, CSS0015779, CSS0015884, CSS0018055
   follows step 3
2. a [pyruvate dehydrogenase E2 protein] N6-dihydrolipoyl-L-lysine + NAD+ => a [pyruvate dehydrogenase E2 protein] N6-lipoyl-L-lysine + NADH + H+ (EC 1.8.1.4)
   enzyme: dihydrolipoamide dehydrogenase, encoded by CSS0023274, CSS0023911, CSS0001185, CSS0030222, CSS0033292, CSS0017684
3. pyruvate + a [pyruvate dehydrogenase E2 protein] N6-lipoyl-L-lysine + H+ => a [pyruvate dehydrogenase E2 protein] N6-S-acetyldihydrolipoyl-L-lysine + CO2 (EC 1.2.4.1)
   enzyme: pyruvate:[dihydrolipoyllysine-residue acetyltransferase]-lipoyllysine 2-oxidoreductase, encoded by CSS0041065, CSS0001663, CSS0024250, CSS0003349, CSS0004220, CSS0004471, CSS0009254, CSS0031461, CSS0032400, CSS0032774, CSS0045496, CSS0045859, CSS0035333, CSS0036432, CSS0049387, CSS0037096, CSS0038894

Genes (31): CSS0023302, CSS0025376, CSS0010770, CSS0045279, CSS0015593, CSS0015779, CSS0015884, CSS0018055, CSS0023274, CSS0023911, CSS0001185, CSS0030222, CSS0033292, CSS0017684, CSS0041065, CSS0001663, CSS0024250, CSS0003349, CSS0004220, CSS0004471, CSS0009254, CSS0031461, CSS0032400, CSS0032774, CSS0045496, CSS0045859, CSS0035333, CSS0036432, CSS0049387, CSS0037096, CSS0038894

The pathway described above is: pyruvate decarboxylation to acetyl CoA

Identifier: PYRUVDEHYD-PWY
Synonyms: pyruvate dehydrogenase complex; acetyl-CoA biosynthesis I (pyruvate dehydrogenase complex); pyruvic acid decarboxylation to acetyl CoA; pyruvate dehydrogenase system
Pathway class: Acetyl-CoA Biosynthesis; Carboxylic Acid Degradation
Part of: superpathway of acetyl-CoA biosynthesis; superpathway of cytosolic glycolysis (plants), pyruvate dehydrogenase and TCA cycle
Linked pathways: pyruvate -> Glycolysis; acetyl-CoA -> TCA cycle
Evidence in the reference record: experimental

Summary (from the reference record of this pathway):
General Information: 2-Oxo acid dehydrogenase complexes convert 2-oxo acids to the corresponding acyl-CoA derivatives in an irreversible reaction. Five members of this family are known at present, including the pyruvate dehydrogenase complex, the 2-oxoglutarate dehydrogenase complex, the branched-chain α-keto acid dehydrogenase complex, the glycine dehydrogenase complex, and the acetoin dehydrogenase complex. The 2-oxo acid dehydrogenase complexes share a common structure. They consist of three main components, namely a 2-oxo acid dehydrogenase (E1), a dihydrolipoamide acyltransferase (E2), and dihydrolipoamide dehydrogenase (E3). Plants have two forms of pyruvate dehydrogenase complex, one in the plastid and the other in the mitochondrion. The two complexes have distinct physiological roles. The plastid pyruvate dehydrogenase complex provides the main acetyl-CoA source for de novo fatty acid biosynthesis (fatty acid biosynthesis initiation I). The mitochondrial complex provides acetyl-CoA for the TCA cycle II (plants and fungi) cycle and NADH for oxidative phosphorylation. Both complexes are feedback inhibited by acetyl-CoA and NADH. However the two complexes differ in other aspects of enzyme characteristics. The mitochondrial complex but not the plastid one is regulated by phosphorylation. The plastid complex requires higher Mg2+ concentration and more alkaline pH for maximal enzyme activity [PMID 12631264].
